Sulfur relay system - Setaria viridis (green foxtail)
KEGG pathway svs04122
Organism: Setaria viridis (green foxtail) (Eukaryotes > Plants > Monocots > Grass family)
Genes are placed on KEGG's reference pathway by orthology. The organism may not use every step.
Only part of this genome's gene assignments is listed here.
Class: Genetic Information Processing > Folding, sorting and degradation

Interactions and regulation (reference wiring, genes placed by orthology)
  Key: -> activation, -| inhibition, => induced expression, =| repressed expression, --- binding, -+- dissociation, ..> indirect effect, -/- lost interaction, ... state change.
  117839099 [CTU1] -> 117850732 [CTU2]
  117840103 [MOCS2B] --- 117858072 [MOCS2A]

Genes
  117840103: molybdopterin synthase catalytic subunit [K03635; EC 2.8.1.12]
  117865559: cyclic pyranopterin monophosphate synthase [K03637; EC 4.6.1.17]
  117861029: GTP 3',8-cyclase [K03639; EC 4.1.99.22]
  117842293: ubiquitin related modifier 1 [K12161]
  117839099: cytoplasmic tRNA 2-thiolation protein 1 [K14168; EC 2.7.7.-]
  117850732: cytoplasmic tRNA 2-thiolation protein 2 [K14169]
  117858072: molybdopterin synthase sulfur carrier subunit [K21232]
